Methylglyoxal degradation in Nothoprocta ornata

Class: Secondary metabolite metabolism. Proteins placed by automatic annotation (unreviewed entries).

Sub-pathway: (R)-lactate from methylglyoxal
Step 1 of 2: lactoylglutathione lyase (EC 4.4.1.5). Genes: Glo1 (NOTORN_R07002, A0A7K7AXN1)
  (R)-S-lactoylglutathione = methylglyoxal + glutathione [RHEA:19069]
